# Exopolysaccharide biosynthesis - Spirosoma aureum
KEGG pathway spib00543
Organism: Spirosoma aureum (Prokaryotes > Bacteria > Bacteroidota > Spirosoma)
Projected from a reference pathway through KEGG orthologs, so not all of it need apply to this organism.
Class: Metabolism > Glycan biosynthesis and metabolism

[Genes]
  wcaF (G8759_10475): colanic acid biosynthesis acetyltransferase WcaF [K03818; EC 2.3.1.-]
  G8759_10485: undecaprenyl/decaprenyl-phosphate alpha-N-acetylglucosaminyl 1-phosphate transferase [K02851; EC 2.7.8.33, 2.7.8.35]
  G8759_02405: MBOAT family protein [K19294]
  G8759_04955: MBOAT family protein [K19294]
  G8759_17755: MBOAT family protein [K19294]
  G8759_28525: MBOAT family protein [K19294]
  G8759_02410: hypothetical protein [K19295]
  G8759_15855: serine acetyltransferase [K00640; EC 2.3.1.30]
